Organism: Phocaeicola plebeius. Proteins placed by automatic annotation (unreviewed entries).

Sub-pathway: L-glutamate 5-semialdehyde from L-glutamate
Step 1 of 2: glutamate 5-kinase (EC 2.7.2.11). Genes: proB (DXD04_01500, A0A3E4WK82)
  L-glutamate + ATP = L-glutamyl 5-phosphate + ADP [RHEA:14877]
Step 2 of 2: glutamate-5-semialdehyde dehydrogenase (EC 1.2.1.41). Genes: proA (DXD04_13215, A0A3E4MU35)
  L-glutamate 5-semialdehyde + phosphate + NADP(+) = L-glutamyl 5-phosphate + NADPH + H(+) [RHEA:19541]

Sub-pathway: L-proline from L-glutamate 5-semialdehyde
Step 1 of 1: pyrroline-5-carboxylate reductase (EC 1.5.1.2). Genes: proC (DXD04_01445, A0A1Q6G7V3)
  L-proline + NADP(+) = (S)-1-pyrroline-5-carboxylate + NADPH + 2 H(+) [RHEA:14109]
  L-proline + NAD(+) = (S)-1-pyrroline-5-carboxylate + NADH + 2 H(+) [RHEA:14105]

Pathway: L-proline biosynthesis (amino-acid biosynthesis) in Phocaeicola plebeius.
